EMBL GEMs Mycobacterium chlorophenolicum DSM 43826: Threonine and Lysine Metabolism
Organism: Mycobacterium chlorophenolicum DSM 43826
14 reactions and 19 genes.
The model file names no subsystems; reactions are grouped by the subsystem or pathway that their identifiers have in BiGG, VMH, KEGG or MetaCyc, so a group may be only a fragment of its pathway.

reaction | equation | compartment | EC | gene rule | PMID
Aspartate kinase | L-Aspartate + ATP <-> 4-Phospho-L-aspartate + ADP | cytosol | 2.7.2.4 | WP_048472103.1 | -
Aspartate-semialdehyde dehydrogenase | L-Aspartate 4-semialdehyde + NADP+ + Phosphate <-> 4-Phospho-L-aspartate + H+ + NADPH | cytosol | 1.2.1.11 | WP_048472102.1 | -
L-allo-threonine dehydrogenase | L-Allo-threonine + NADP+ <-> L-2-Amino-3-oxobutanoate + H+ + NADPH | cytosol | 1.1.1.381 | WP_048470533.1 | -
Homoserine dehydrogenase (NADPH) | L-Homoserine + NADP+ <-> L-Aspartate 4-semialdehyde + H+ + NADPH | cytosol | 1.1.1.3 | WP_048473431.1 | -
Dihydrodipicolinate synthase | L-Aspartate 4-semialdehyde + Pyruvate -> 2,3-Dihydrodipicolinate + H+ + 2 H2O | cytosol | - | WP_048470269.1 | -
Dihydrodipicolinate reductase (NADPH) | 2,3-Dihydrodipicolinate + H+ + NADPH -> NADP+ + 2,3,4,5-Tetrahydrodipicolinate | cytosol | 1.3.1.26 | WP_048468436.1 or WP_048469949.1 | -
Tetrahydrodipicolinate succinylase | H2O + Succinyl-CoA + 2,3,4,5-Tetrahydrodipicolinate -> CoA + N-Succinyl-2-L-amino-6-oxoheptanedioate | cytosol | 2.3.1.117 | WP_048473534.1 | -
Succinyldiaminopimelate transaminase | 2-Oxoglutarate + N-Succinyl-LL-2,6-diaminoheptanedioate <-> L-Glutamate + N-Succinyl-2-L-amino-6-oxoheptanedioate | cytosol | 2.6.1.17 | WP_048470146.1 or WP_048473942.1 or WP_082169145.1 | -
Homoserine kinase | ATP + L-Homoserine -> ADP + H+ + O-Phospho-L-homoserine | cytosol | 2.7.1.39 | WP_048473429.1 | -
Threonine synthase | H2O + O-Phospho-L-homoserine -> Phosphate + L-Threonine | cytosol | 4.2.3.1 | WP_048473430.1 | -
Succinyl-diaminopimelate desuccinylase | H2O + N-Succinyl-LL-2,6-diaminoheptanedioate -> LL-2,6-Diaminoheptanedioate + Succinate | cytosol | 3.5.1.18 | WP_048468918.1 or WP_048473223.1 or WP_048473529.1 | -
Diaminopimelate epimerase | LL-2,6-Diaminoheptanedioate <-> Meso-2,6-Diaminoheptanedioate | cytosol | 5.1.1.7 | WP_048469899.1 | -
Diaminopimelate decarboxylase | Meso-2,6-Diaminoheptanedioate + H+ -> CO2 + L-Lysine | cytosol | 4.1.1.20 | WP_048473432.1 | -
Lysine decarboxylase | H+ + L-Lysine -> 1,5-Diaminopentane + CO2 | cytosol | 4.1.1.18 | WP_048471023.1 | -